Organism: Brassica napus
Source: MapMan bin assignment (PLAZA 5.0)

Beta-1,3-galactosyltransferase (28):
A07p14840, A09p42760, C05p32390, C04p55910, C05p09830, C06p51750, C04p17210, A08p28670, C05p52220, A03p39070, A05p18450, C03p47340, C07p21790, C05p38030, A05p24310, A08p20660, C05p21020, A07p43100, A05p34480, A09p33460, C08p10030, A03p56970, A04p20200, C08p21270, A06p08280,
A05p13200, C07p55100, C06p14650

Beta-1,6-galactosyltransferase (2):
A06p05300, C05p06380

Beta-1,6-glucuronosyltransferase (8):
C04p46480 C06p18850 A04p12720 A07p20180 A05p08380 C02p07470 A02p02850 C04p10370

Beta-1,3-arabinofuranosyltransferase (2):
A07p37050 C06p44610

MapMan bin: Cell wall organisation > hemicellulose > arabinogalactan > biosynthesis
Identifier: 21.2.5.1
Parent bin: Cell wall organisation > hemicellulose > arabinogalactan
Child terms with annotated genes: Cell wall organisation > hemicellulose > arabinogalactan > biosynthesis > beta-1,3-galactosyltransferase (28); Cell wall organisation > hemicellulose > arabinogalactan > biosynthesis > beta-1,6-galactosyltransferase (2); Cell wall organisation > hemicellulose > arabinogalactan > biosynthesis > beta-1,6-glucuronosyltransferase (8); Cell wall organisation > hemicellulose > arabinogalactan > biosynthesis > beta-1,3-arabinofuranosyltransferase (RAY) (2)
